GCSH
Organism: Homo sapiens

Predicted complexes listed under this subunit:
1. LIAS, GCSH, DNAAF4 [hu.MAP3]